A KEGG organism pathway
Organism: Paenimyroides ceti (Prokaryotes > Bacteria > Bacteroidota > Paenimyroides)
The steps and any description are KEGG's general ones. This genome's genes are matched to them by orthology.
Only part of this genome's gene assignments is listed here.

Genes
secG (ACKVMI_09000): preprotein translocase subunit SecG [K03075]
ftsY (ACKVMI_05450): fused signal recognition particle receptor [K03110]

The pathway described above: Bacterial secretion system - Paenimyroides ceti
KEGG pathway pcet03070
Class: Environmental Information Processing > Membrane transport

Gram-negative bacteria secrete a wide range of proteins whose functions include biogenesis of organelles, such as pilli and flagella, nutrient acquisition, virulence, and efflux of drugs and other toxins. Six distinct secretion systems have been shown to mediate protein export through the inner and outer membranes of Gram-negative bacteria. These pathways are highly conserved throughout the Gram-negative bacterial species. In Gram-positive bacteria, secreted proteins are commonly translocated across the single membrane by the Sec pathway or the two-arginine (Tat) pathway.
